Organism: Homo sapiens
Evidence: text mining, prediction, high-throughput screens or automatic expansion of pathway diagrams; not curated as such by hand

Text-mined or predicted regulation:
Transcription factors without a cited paper, each regulates transcription of [this gene product]: EGR1, FOS, TFAP2C [PAZAR, DoRothEA confidence D]

Target: KLHL40
Identifier: Q2TBA0
Protein name: Kelch-like protein 40